Organism: Adlercreutzia hattorii. Proteins placed by automatic annotation (unreviewed entries).

Sub-pathway: L-seryl-tRNA(Sec) from L-serine and tRNA(Sec)
Step 1 of 1: serine--tRNA ligase (EC 6.1.1.11). Genes: serS (ADCFC_21430, A0A6F8SQ08)
  tRNA(Sec) + L-serine + ATP = L-seryl-tRNA(Sec) + AMP + diphosphate + H(+) [RHEA:42580]
  tRNA(Ser) + L-serine + ATP = L-seryl-tRNA(Ser) + AMP + diphosphate + H(+) [RHEA:12292]

Pathway: selenocysteinyl-tRNA(Sec) biosynthesis (aminoacyl-trna biosynthesis) in Adlercreutzia hattorii.
